Organism: Shigella dysenteriae Sd197. Proteins placed by automatic annotation (unreviewed entries).

Sub-pathway: ppGpp from GDP
Step 1 of 1: guanosine-3',5'-bis(diphosphate) 3'-diphosphatase (EC 3.1.7.2). Genes: spoT (SDY_4082, Q329K6)
  guanosine 3',5'-bis(diphosphate) + H2O = GDP + diphosphate + H(+) [RHEA:14253]

Pathway: ppGpp biosynthesis (purine metabolism) in Shigella dysenteriae Sd197.
